AGORA2 Bacteroides uniformis ERR1022271: Transport, periplasmatic (part 2 of 2)
Organism: Bacteroides uniformis ERR1022271
286 reactions.

146. Isovalerate, 3-Methylbutanoate diffusion extracellular to periplasm
   Isovalerate, 3-Methylbutanoate [extracellular space] <-> Isovalerate, 3-Methylbutanoate [periplasm]

147. Isovalerate transport via proton symport, periplasmatic
   H+ [periplasm] + Isovalerate, 3-Methylbutanoate [periplasm] <-> H+ [cytosol] + Isovalerate, 3-Methylbutanoate [cytosol]

148. Kestopentaose (4 fru, 1 glc inulin-type fructo-oligosaccharide) diffusion extracellular to periplasm
   Kestopentaose (4 fru, 1 glc inulin-type fructo-oligosaccharide) [extracellular space] <-> Kestopentaose (4 fru, 1 glc inulin-type fructo-oligosaccharide) [periplasm]

149. Kestotetraose (3 fru, 1 glc inulin-type fructo-oligosaccharide) diffusion extracellular to periplasm
   Kestotetraose (3 fru, 1 glc inulin-type fructo-oligosaccharide) [extracellular space] <-> Kestotetraose (3 fru, 1 glc inulin-type fructo-oligosaccharide) [periplasm]

150. Kestose (2 fru, 1 glc inulin-type fructo-oligosaccharide) diffusion extracellular to periplasm
   Kestose (2 fru, 1 glc inulin-type fructo-oligosaccharide) [extracellular space] <-> Kestose (2 fru, 1 glc inulin-type fructo-oligosaccharide) [periplasm]

151. potassium diffusion extracellular to periplasm
   potassium [extracellular space] <-> potassium [periplasm]

152. potassium transport via uniport reversible (facilitated diffusion), periplasmatic
   potassium [periplasm] <-> potassium [cytosol]

153. potassium proton antiporter irreversible, periplasmatic
   H+ [periplasm] + potassium [cytosol] -> H+ [cytosol] + potassium [periplasm]

154. D-lactate diffusion extracellular to periplasm
   D-lactate [extracellular space] <-> D-lactate [periplasm]

155. D-Lactate Transport via Proton Symport, periplasmatic
   H+ [periplasm] + D-lactate [periplasm] <-> H+ [cytosol] + D-lactate [cytosol]

156. L-lactate diffusion extracellular to periplasm
   L-lactate [extracellular space] <-> L-lactate [periplasm]

157. L-lactate reversible transport via proton symport irreversible, periplasmatic
   H+ [periplasm] + L-lactate [periplasm] -> H+ [cytosol] + L-lactate [cytosol]

158. Lactose diffusion extracellular to periplasm
   Lactose [extracellular space] <-> Lactose [periplasm]

159. lactose transport via ABC system (import), periplasmatic
   ATP [cytosol] + H2O [cytosol] + Lactose [periplasm] -> ADP [cytosol] + H+ [cytosol] + Lactose [cytosol] + phosphate [cytosol]

160. L-leucine diffusion extracellular to periplasm
   L-leucine [extracellular space] <-> L-leucine [periplasm]

161. L-leucine reversible transport via proton symport, periplasmatic
   H+ [periplasm] + L-leucine [periplasm] <-> H+ [cytosol] + L-leucine [cytosol]

162. Lichenin from Icelandic moss diffusion extracellular to periplasm
   Lichenin from Icelandic moss [extracellular space] <-> Lichenin from Icelandic moss [periplasm]

163. Laminaribiose diffusion extracellular to periplasm
   Laminaribiose [extracellular space] <-> Laminaribiose [periplasm]

164. laminarin (n=30 repeat units, beta -1,3 glc) diffusion extracellular to periplasm
   laminarin (n=30 repeat units, beta -1,3 glc) [extracellular space] <-> laminarin (n=30 repeat units, beta -1,3 glc) [periplasm]

165. L-lysine diffusion extracellular to periplasm
   L-lysine [extracellular space] <-> L-lysine [periplasm]

166. L-lysine transport out via proton antiport reversible, periplasmatic
   H+ [periplasm] + L-lysine [cytosol] <-> H+ [cytosol] + L-lysine [periplasm]

167. maltotriose diffusion extracellular to periplasm
   maltotriose [extracellular space] <-> maltotriose [periplasm]

168. Maltotriose transport via ABC system, periplasmatic, EC 3.6.3
   ATP [cytosol] + H2O [cytosol] + maltotriose [periplasm] -> ADP [cytosol] + H+ [cytosol] + maltotriose [cytosol] + phosphate [cytosol]

169. Maltose diffusion extracellular to periplasm
   Maltose [extracellular space] <-> Maltose [periplasm]

170. maltose transport via ABC system, periplasmatic, EC 3.6.3.19
   ATP [cytosol] + H2O [cytosol] + Maltose [periplasm] -> ADP [cytosol] + H+ [cytosol] + Maltose [cytosol] + phosphate [cytosol]

171. mannotriose (beta-1,4) diffusion extracellular to periplasm
   mannotriose (beta-1,4) [extracellular space] <-> mannotriose (beta-1,4) [periplasm]

172. mannotriose transport via ABC transporter, periplasmatic
   ATP [cytosol] + H2O [cytosol] + mannotriose (beta-1,4) [periplasm] -> ADP [cytosol] + H+ [cytosol] + mannotriose (beta-1,4) [cytosol] + phosphate [cytosol]

173. D-Mannose diffusion extracellular to periplasm
   D-Mannose [extracellular space] <-> D-Mannose [periplasm]

174. mannose transport via ABC transporter, periplasmatic
   ATP [cytosol] + H2O [cytosol] + D-Mannose [periplasm] -> ADP [cytosol] + H+ [cytosol] + D-Mannose [cytosol] + phosphate [cytosol]

175. Melibiose diffusion extracellular to periplasm
   Melibiose [extracellular space] <-> Melibiose [periplasm]

176. melibiose transport via ABC system (import), periplasmatic
   ATP [cytosol] + H2O [cytosol] + Melibiose [periplasm] -> ADP [cytosol] + H+ [cytosol] + Melibiose [cytosol] + phosphate [cytosol]

177. methanol diffusion extracellular to periplasm
   methanol [extracellular space] <-> methanol [periplasm]

178. Methanol Diffusion, periplasmatic
   methanol [periplasm] <-> methanol [cytosol]

179. L-methionine diffusion extracellular to periplasm
   L-methionine [extracellular space] <-> L-methionine [periplasm]

180. L-methionine reversible transport via proton symport, periplasmatic
   H+ [periplasm] + L-methionine [periplasm] <-> H+ [cytosol] + L-methionine [cytosol]

181. magnesium diffusion extracellular to periplasm
   magnesium [extracellular space] <-> magnesium [periplasm]

182. magnesium transport via ABC system, periplasmatic
   ATP [cytosol] + H2O [cytosol] + magnesium [periplasm] -> ADP [cytosol] + H+ [cytosol] + magnesium [cytosol] + phosphate [cytosol]

183. Menaquinone Secretion/ Uptake (Menaquinone 8), periplasmatic
   Menaquinone 8 [cytosol] <-> Menaquinone 8 [periplasm]

184. Menaquinone 8 diffusion extracellular to periplasm
   Menaquinone 8 [extracellular space] <-> Menaquinone 8 [periplasm]

185. Mn2+ diffusion extracellular to periplasm
   Mn2+ [extracellular space] <-> Mn2+ [periplasm]

186. manganese transport in via proton symport, periplasmatic
   H+ [periplasm] + Mn2+ [periplasm] -> H+ [cytosol] + Mn2+ [cytosol]

187. Menaquinone 7 diffusion extracellular to periplasm
   Menaquinone 7 [extracellular space] <-> Menaquinone 7 [periplasm]

188. Menaquinone secretion (menaquinone 7), periplasmatic
   Menaquinone 7 [periplasm] -> Menaquinone 7 [cytosol]

189. Sodium diffusion extracellular to periplasm
   Sodium [extracellular space] <-> Sodium [periplasm]

190. Nicotinic acid transport by proton symport reversible, periplasmatic
   H+ [cytosol] + Nicotinate [cytosol] <-> H+ [periplasm] + Nicotinate [periplasm]

191. Nicotinate diffusion extracellular to periplasm
   Nicotinate [extracellular space] <-> Nicotinate [periplasm]

192. Sodium Proton Antiporter (H:Na Is 1:1), periplasmatic
   H+ [periplasm] + Sodium [cytosol] <-> H+ [cytosol] + Sodium [periplasm]

193. Nicotinamide transport by proton symport reversible, periplasmatic
   H+ [cytosol] + Nicotinamide [cytosol] <-> H+ [periplasm] + Nicotinamide [periplasm]

194. Nicotinamide diffusion extracellular to periplasm
   Nicotinamide [extracellular space] <-> Nicotinamide [periplasm]

195. Transport of Ammonium ion, periplasmatic
   Ammonium [periplasm] <-> Ammonium [cytosol]

196. Ammonium diffusion extracellular to periplasm
   Ammonium [extracellular space] <-> Ammonium [periplasm]

197. Nitrate diffusion extracellular to periplasm
   Nitrate [extracellular space] <-> Nitrate [periplasm]

198. nitrate transport via ABC system, periplasmatic, EC 3.6.3.26
   ATP [cytosol] + H2O [cytosol] + Nitrate [periplasm] -> ADP [cytosol] + H+ [cytosol] + Nitrate [cytosol] + phosphate [cytosol]

199. O2 transport in via diffusion, periplasmatic
   O2 [periplasm] -> O2 [cytosol]

200. O2 diffusion extracellular to periplasm
   O2 [extracellular space] <-> O2 [periplasm]

201. Ornithine diffusion extracellular to periplasm
   Ornithine [extracellular space] <-> Ornithine [periplasm]

202. orntithine reversible transport in via proton symport, periplasmatic
   H+ [periplasm] + Ornithine [periplasm] <-> H+ [cytosol] + Ornithine [cytosol]

203. Orotate Transporter, periplasmatic
   H+ [periplasm] + Orotate [periplasm] -> H+ [cytosol] + Orotate [cytosol]

204. phenylacetate diffusion extracellular to periplasm
   phenylacetate [extracellular space] <-> phenylacetate [periplasm]

205. phenylacetate transport in via proton symporter, periplasmatic
   H+ [periplasm] + phenylacetate [periplasm] <-> H+ [cytosol] + phenylacetate [cytosol]

206. Lead diffusion extracellular to periplasm
   Lead [extracellular space] <-> Lead [periplasm]

207. Lead (Pb+2) ABC transporter, periplasmatic
   ATP [cytosol] + H2O [cytosol] + Lead [cytosol] -> ADP [cytosol] + H+ [cytosol] + Lead [periplasm] + phosphate [cytosol]

208. Protoheme diffusion extracellular to periplasm
   Protoheme [extracellular space] <-> Protoheme [periplasm]

209. Heme transport via ABC system, periplasmatic
   ATP [cytosol] + H2O [cytosol] + Protoheme [periplasm] -> ADP [cytosol] + H+ [cytosol] + Protoheme [cytosol] + phosphate [cytosol]

210. L-phenylalanine diffusion extracellular to periplasm
   L-phenylalanine [extracellular space] <-> L-phenylalanine [periplasm]

211. L-phenylalanine reversible transport via proton symport, periplasmatic
   H+ [periplasm] + L-phenylalanine [periplasm] <-> H+ [cytosol] + L-phenylalanine [cytosol]

212. phosphate transport via ABC system, periplasmatic
   ATP [cytosol] + H2O [cytosol] + phosphate [periplasm] -> ADP [cytosol] + H+ [cytosol] + 2 phosphate [cytosol]

213. PIt6b irreversible, periplasmatic
   H+ [periplasm] + phosphate [periplasm] -> H+ [cytosol] + phosphate [cytosol]

214. PIt7ir, periplasmatic
   3 Sodium [periplasm] + phosphate [periplasm] -> 3 Sodium [cytosol] + phosphate [cytosol]

215. hydrogenphosphate diffusion extracellular to periplasm
   phosphate [extracellular space] <-> phosphate [periplasm]

216. (R)-Pantothenate diffusion extracellular to periplasm
   (R)-Pantothenate [extracellular space] <-> (R)-Pantothenate [periplasm]

217. Pantothenate transport via ECF transporter, periplasmatic
   ATP [cytosol] + H2O [cytosol] + (R)-Pantothenate [periplasm] -> ADP [cytosol] + H+ [cytosol] + phosphate [cytosol] + (R)-Pantothenate [cytosol]

218. Propionate transport via proton symport reversible, periplasmatic
   H+ [cytosol] + Propionate [cytosol] <-> H+ [periplasm] + Propionate [periplasm]

219. propionate diffusion extracellular to periplasm
   Propionate [extracellular space] <-> Propionate [periplasm]

220. Diphosphate export via proton symport, periplasmatic
   H+ [cytosol] + Diphosphate [cytosol] -> H+ [periplasm] + Diphosphate [periplasm]

221. Diphosphate diffusion extracellular to periplasm
   Diphosphate [extracellular space] <-> Diphosphate [periplasm]

222. L-proline diffusion extracellular to periplasm
   L-proline [extracellular space] <-> L-proline [periplasm]

223. L-Proline Reversible Transport via Proton Symport, periplasmatic
   H+ [periplasm] + L-proline [periplasm] <-> H+ [cytosol] + L-proline [cytosol]

224. D-Psicose diffusion extracellular to periplasm
   D-Psicose [extracellular space] <-> D-Psicose [periplasm]

225. D-Psicose transport via ABC system, periplasmatic
   ATP [cytosol] + H2O [cytosol] + D-Psicose [periplasm] -> ADP [cytosol] + H+ [cytosol] + phosphate [cytosol] + D-Psicose [cytosol]

226. Putrescine diffusion extracellular to periplasm
   Putrescine [extracellular space] <-> Putrescine [periplasm]

227. Putrescine-ABC transport, periplasmatic, EC 3.6.3.31
   ATP [cytosol] + H2O [cytosol] + Putrescine [periplasm] -> ADP [cytosol] + H+ [cytosol] + phosphate [cytosol] + Putrescine [cytosol]

228. pullulan (n=1200 repeat units, alpha-1,4 and alph-1,6 bounds) diffusion extracellular to periplasm
   pullulan (n=1200 repeat units, alpha-1,4 and alph-1,6 bounds) [extracellular space] <-> pullulan (n=1200 repeat units, alpha-1,4 and alph-1,6 bounds) [periplasm]

229. Pyridoxamine diffusion extracellular to periplasm
   Pyridoxamine [extracellular space] <-> Pyridoxamine [periplasm]

230. Pyridoxamine transport via ECF transporter, periplasmatic
   ATP [cytosol] + H2O [cytosol] + Pyridoxamine [periplasm] -> ADP [cytosol] + H+ [cytosol] + phosphate [cytosol] + Pyridoxamine [cytosol]

231. Pyridoxine diffusion extracellular to periplasm
   Pyridoxine [extracellular space] <-> Pyridoxine [periplasm]

232. Pyridoxine transport via ECF transporter, periplasmatic
   ATP [cytosol] + H2O [cytosol] + Pyridoxine [periplasm] -> ADP [cytosol] + H+ [cytosol] + phosphate [cytosol] + Pyridoxine [cytosol]

233. Pyridoxal diffusion extracellular to periplasm
   Pyridoxal [extracellular space] <-> Pyridoxal [periplasm]

234. Pyridoxal transport via ECF transporter, periplasmatic
   ATP [cytosol] + H2O [cytosol] + Pyridoxal [periplasm] -> ADP [cytosol] + H+ [cytosol] + phosphate [cytosol] + Pyridoxal [cytosol]

235. pyruvate diffusion extracellular to periplasm
   Pyruvate [extracellular space] <-> Pyruvate [periplasm]

236. Raffinose diffusion extracellular to periplasm
   Raffinose [extracellular space] <-> Raffinose [periplasm]

237. raffinose transport via ABC system (import), periplasmatic
   ATP [cytosol] + H2O [cytosol] + Raffinose [periplasm] -> ADP [cytosol] + H+ [cytosol] + phosphate [cytosol] + Raffinose [cytosol]

238. Riboflavin diffusion extracellular to periplasm
   Riboflavin [extracellular space] <-> Riboflavin [periplasm]

239. riboflavin transport in via proton symport reversible, periplasmatic
   H+ [periplasm] + Riboflavin [periplasm] <-> H+ [cytosol] + Riboflavin [cytosol]

240. D-ribose diffusion extracellular to periplasm
   D-ribose [extracellular space] <-> D-ribose [periplasm]

241. D-ribose transport via ABC system, periplasmatic, EC 3.6.3.17
   ATP [cytosol] + H2O [cytosol] + D-ribose [periplasm] -> ADP [cytosol] + H+ [cytosol] + phosphate [cytosol] + D-ribose [cytosol]

242. L-Rhamnose diffusion extracellular to periplasm
   L-Rhamnose [extracellular space] <-> L-Rhamnose [periplasm]

243. L-rhamnose transport via proton symport, periplasmatic
   H+ [periplasm] + L-Rhamnose [periplasm] <-> H+ [cytosol] + L-Rhamnose [cytosol]

244. L-serine diffusion extracellular to periplasm
   L-serine [extracellular space] <-> L-serine [periplasm]

245. L-serine reversible transport via proton symport, periplasmatic
   H+ [periplasm] + L-serine [periplasm] <-> H+ [cytosol] + L-serine [cytosol]

246. Siroheme diffusion extracellular to periplasm
   Siroheme [extracellular space] <-> Siroheme [periplasm]

247. Siroheme transport via ABC system, periplasmatic
   ATP [cytosol] + H2O [cytosol] + Siroheme [periplasm] -> ADP [cytosol] + H+ [cytosol] + phosphate [cytosol] + Siroheme [cytosol]

248. sulfate diffusion extracellular to periplasm
   sulfate [extracellular space] <-> sulfate [periplasm]

249. sulfate transport in via proton symport, periplasmatic
   H+ [periplasm] + sulfate [periplasm] <-> H+ [cytosol] + sulfate [cytosol]

250. Spermidine diffusion extracellular to periplasm
   Spermidine [extracellular space] <-> Spermidine [periplasm]

251. spermidine transport via ABC system, periplasmatic, EC 3.6.3.31
   ATP [cytosol] + H2O [cytosol] + Spermidine [periplasm] -> ADP [cytosol] + H+ [cytosol] + phosphate [cytosol] + Spermidine [cytosol]

252. Stachyose diffusion extracellular to periplasm
   Stachyose [extracellular space] <-> Stachyose [periplasm]

253. stachyose transport via ABC system (import), periplasmatic
   ATP [cytosol] + H2O [cytosol] + Stachyose [periplasm] -> ADP [cytosol] + H+ [cytosol] + phosphate [cytosol] + Stachyose [cytosol]

254. Succinate diffusion extracellular to periplasm
   Succinate [extracellular space] <-> Succinate [periplasm]

255. succinate transport via proton symport, periplasmatic
   H+ [periplasm] + Succinate [periplasm] <-> H+ [cytosol] + Succinate [cytosol]

256. Sucrose diffusion extracellular to periplasm
   Sucrose [extracellular space] <-> Sucrose [periplasm]

257. sucrose transport in via proton symport, periplasmatic
   H+ [periplasm] + Sucrose [periplasm] -> H+ [cytosol] + Sucrose [cytosol]

258. Thiamin diffusion extracellular to periplasm
   Thiamin [extracellular space] <-> Thiamin [periplasm]

259. thiamine transport via ABC system, periplasmatic
   ATP [cytosol] + H2O [cytosol] + Thiamin [periplasm] -> ADP [cytosol] + H+ [cytosol] + phosphate [cytosol] + Thiamin [cytosol]

260. L-threonine diffusion extracellular to periplasm
   L-threonine [extracellular space] <-> L-threonine [periplasm]

261. L-threonine reversible transport via proton symport, periplasmatic
   H+ [periplasm] + L-threonine [periplasm] <-> H+ [cytosol] + L-threonine [cytosol]

262. Thymidine diffusion extracellular to periplasm
   Thymidine [extracellular space] <-> Thymidine [periplasm]

263. Thymidine Transport in via Proton Symport Reversible, periplasmatic
   H+ [periplasm] + Thymidine [periplasm] <-> H+ [cytosol] + Thymidine [cytosol]

264. L-tryptophan diffusion extracellular to periplasm
   L-tryptophan [extracellular space] <-> L-tryptophan [periplasm]

265. L-tryptophan reversible transport via proton symport, periplasmatic
   H+ [periplasm] + L-tryptophan [periplasm] <-> H+ [cytosol] + L-tryptophan [cytosol]

266. tetradecanoate (n-C14:0) diffusion extracellular to periplasm
   tetradecanoate (n-C14:0) [extracellular space] <-> tetradecanoate (n-C14:0) [periplasm]

267. Tetradecanoate transport via proton symport, periplasmatic
   H+ [periplasm] + tetradecanoate (n-C14:0) [periplasm] -> H+ [cytosol] + tetradecanoate (n-C14:0) [cytosol]

268. Tyr-194 of apo-glycogenin protein (primer for glycogen synthesis) diffusion extracellular to periplasm
   Tyr-194 of apo-glycogenin protein (primer for glycogen synthesis) [extracellular space] <-> Tyr-194 of apo-glycogenin protein (primer for glycogen synthesis) [periplasm]

269. L-tyrosine diffusion extracellular to periplasm
   L-tyrosine [extracellular space] <-> L-tyrosine [periplasm]

270. L-tyrosine reversible transport via proton symport, periplasmatic
   H+ [periplasm] + L-tyrosine [periplasm] <-> H+ [cytosol] + L-tyrosine [cytosol]

271. uracil diffusion extracellular to periplasm
   uracil [extracellular space] <-> uracil [periplasm]

272. uracil transport in via proton symport, periplasmatic
   H+ [periplasm] + uracil [periplasm] -> H+ [cytosol] + uracil [cytosol]

273. Uridine diffusion extracellular to periplasm
   Uridine [extracellular space] <-> Uridine [periplasm]

274. Uridine Transport in via Proton Symport Reversible, periplasmatic
   H+ [periplasm] + Uridine [periplasm] <-> H+ [cytosol] + Uridine [cytosol]

275. L-valine diffusion extracellular to periplasm
   L-valine [extracellular space] <-> L-valine [periplasm]

276. L-valine reversible transport via proton symport, periplasmatic
   H+ [periplasm] + L-valine [periplasm] <-> H+ [cytosol] + L-valine [cytosol]

277. Xanthine diffusion extracellular to periplasm
   Xanthine [extracellular space] <-> Xanthine [periplasm]

278. xanthine transport in via proton symport, periplasmatic
   H+ [periplasm] + Xanthine [periplasm] -> H+ [cytosol] + Xanthine [cytosol]

279. Oat spelt xylan, MW 79200 (DOI: 10.1002/masy.200551405) = 528 xyl_D diffusion extracellular to periplasm
   Oat spelt xylan [extracellular space] <-> Oat spelt xylan [periplasm]

280. Xyluglucan, PMID:16663672, Fry SC 1989. 600 glc_D, 360 xyl_D, 108 gal, 60 fuc_L, 6 arab_L diffusion extracellular to periplasm
   Xyloglucan [extracellular space] <-> Xyloglucan [periplasm]

281. aldehydo-D-xylose diffusion extracellular to periplasm
   aldehydo-D-xylose [extracellular space] <-> aldehydo-D-xylose [periplasm]

282. D-xylose transport via ABC system, periplasmatic
   ATP [cytosol] + H2O [cytosol] + aldehydo-D-xylose [periplasm] -> ADP [cytosol] + H+ [cytosol] + phosphate [cytosol] + aldehydo-D-xylose [cytosol]

283. D-Xylose Reversible Transport, periplasmatic
   aldehydo-D-xylose [periplasm] <-> aldehydo-D-xylose [cytosol]

284. Zinc diffusion extracellular to periplasm
   Zinc [extracellular space] <-> Zinc [periplasm]

285. zinc transport via ABC system, periplasmatic, EC 3.6.3.5
   ATP [cytosol] + H2O [cytosol] + Zinc [periplasm] -> ADP [cytosol] + H+ [cytosol] + phosphate [cytosol] + Zinc [cytosol]

286. Diffusion, periplasmatic
   Pyridoxal 5-phosphate [periplasm] <-> Pyridoxal 5-phosphate [cytosol]